Lysine biosynthesis - Elizabethkingia ursingii
KEGG pathway ego00300
Organism: Elizabethkingia ursingii (Prokaryotes > Bacteria > Bacteroidota > Elizabethkingia)
Projected from a reference pathway through KEGG orthologs, so not all of it need apply to this organism.
Class: Metabolism > Amino acid metabolism

[Lysine biosynthesis, succinyl-DAP pathway, aspartate => lysine (module M00016, partly present)]
(1) L-Aspartate => 4-Phospho-L-aspartate. ATP + L-Aspartate <=> ADP + 4-Phospho-L-aspartate (R00480, EC 2.7.2.4). Catalysed by aspartate kinase: BBD34_03835, BBD34_05075; bifunctional aspartokinase / homoserine dehydrogenase 1: BBD34_00365, BBD34_07365.
(2) 4-Phospho-L-aspartate => L-Aspartate 4-semialdehyde. L-Aspartate 4-semialdehyde + Orthophosphate + NADP+ <=> 4-Phospho-L-aspartate + NADPH + H+ (R02291, EC 1.2.1.11). Catalysed by aspartate-semialdehyde dehydrogenase: BBD34_08115.
(3) L-Aspartate 4-semialdehyde => (2S,4S)-4-Hydroxy-2,3,4,5-tetrahydrodipicolinate. L-Aspartate 4-semialdehyde + Pyruvate <=> (2S,4S)-4-Hydroxy-2,3,4,5-tetrahydrodipicolinate + H2O (R10147, EC 4.3.3.7). Catalysed by 4-hydroxy-tetrahydrodipicolinate synthase: BBD34_07030, BBD34_12675.
(4) (2S,4S)-4-Hydroxy-2,3,4,5-tetrahydrodipicolinate => 2,3,4,5-Tetrahydrodipicolinate. 2,3,4,5-Tetrahydrodipicolinate + NAD+ + H2O <=> (2S,4S)-4-Hydroxy-2,3,4,5-tetrahydrodipicolinate + NADH + H+ (R04198, EC 1.17.1.8). Catalysed by 4-hydroxy-tetrahydrodipicolinate reductase: BBD34_05420, BBD34_11095, BBD34_16510. Alternatively: 2,3,4,5-Tetrahydrodipicolinate + NADP+ + H2O <=> (2S,4S)-4-Hydroxy-2,3,4,5-tetrahydrodipicolinate + NADPH + H+ (R04199, EC 1.17.1.8). Catalysed by 4-hydroxy-tetrahydrodipicolinate reductase: BBD34_05420, BBD34_11095, BBD34_16510.
(5) 2,3,4,5-Tetrahydrodipicolinate => N-Succinyl-2-L-amino-6-oxoheptanedioate. Succinyl-CoA + 2,3,4,5-Tetrahydrodipicolinate + H2O <=> CoA + N-Succinyl-2-L-amino-6-oxoheptanedioate (R04365, EC 2.3.1.117). Catalysed by 2,3,4,5-tetrahydropyridine-2,6-dicarboxylate N-succinyltransferase: BBD34_18790.
(6) N-Succinyl-2-L-amino-6-oxoheptanedioate <=> N-Succinyl-LL-2,6-diaminoheptanedioate. N-Succinyl-LL-2,6-diaminoheptanedioate + 2-Oxoglutarate <=> N-Succinyl-2-L-amino-6-oxoheptanedioate + L-Glutamate (R04475, EC 2.6.1.17). Catalysed by acetylornithine/N-succinyldiaminopimelate aminotransferase: BBD34_08370, BBD34_11635.
(7) N-Succinyl-LL-2,6-diaminoheptanedioate => LL-2,6-Diaminoheptanedioate. Reaction R02734. No gene is listed for this step.
(8) LL-2,6-Diaminoheptanedioate <=> meso-2,6-Diaminoheptanedioate (R02735, EC 5.1.1.7). Catalysed by diaminopimelate epimerase: BBD34_02325.
(9) meso-2,6-Diaminoheptanedioate => L-Lysine. meso-2,6-Diaminoheptanedioate <=> L-Lysine + CO2 (R00451, EC 4.1.1.20). Catalysed by diaminopimelate decarboxylase: BBD34_09935.

[Further reactions]
* meso-2,6-Diaminoheptanedioate => UDP-N-acetylmuramoyl-L-alanyl-gamma-D-glutamyl-meso-2,6-diaminopimelate. ATP + UDP-N-acetylmuramoyl-L-alanyl-D-glutamate + meso-2,6-Diaminoheptanedioate <=> ADP + Orthophosphate + UDP-N-acetylmuramoyl-L-alanyl-gamma-D-glutamyl-meso-2,6-diaminopimelate (R02788, EC 6.3.2.13). Catalysed by UDP-N-acetylmuramoyl-L-alanyl-D-glutamate--2,6-diaminopimelate ligase: BBD34_09770.
* UDP-N-acetylmuramoyl-L-alanyl-gamma-D-glutamyl-meso-2,6-diaminopimelate => UDP-N-acetylmuramoyl-L-alanyl-D-glutamyl-6-carboxy-L-lysyl-D-alanyl-D-alanine. ATP + UDP-N-acetylmuramoyl-L-alanyl-gamma-D-glutamyl-meso-2,6-diaminopimelate + D-Alanyl-D-alanine <=> ADP + Orthophosphate + UDP-N-acetylmuramoyl-L-alanyl-D-glutamyl-6-carboxy-L-lysyl-D-alanyl-D-alanine (R04617, EC 6.3.2.10). Catalysed by Alr-MurF fusion protein: BBD34_09370; UDP-N-acetylmuramoyl-tripeptide--D-alanyl-D-alanine ligase: BBD34_17875.
* L-Homoserine <=> L-Aspartate 4-semialdehyde. L-Homoserine + NAD+ <=> L-Aspartate 4-semialdehyde + NADH + H+ (R01773, EC 1.1.1.3). Catalysed by bifunctional aspartokinase / homoserine dehydrogenase 1: BBD34_00365, BBD34_07365.
* L-Homoserine <=> L-Aspartate 4-semialdehyde. L-Homoserine + NADP+ <=> L-Aspartate 4-semialdehyde + NADPH + H+ (R01775, EC 1.1.1.3). Catalysed by bifunctional aspartokinase / homoserine dehydrogenase 1: BBD34_00365, BBD34_07365.
